N-acetylmuramate degradation in Brevibacterium luteolum

Class: Amino-sugar metabolism. Proteins placed by automatic annotation (unreviewed entries).

Member: N-acetylmuramic acid 6-phosphate etherase (EC 4.2.1.126). Genes: murQ (CJ198_07405, A0A2N6PHN2)
  N-acetyl-D-muramate 6-phosphate + H2O = N-acetyl-D-glucosamine 6-phosphate + (R)-lactate [RHEA:26410]
